# RNA processing > RNA modification > tRNA-derived fragment biogenesis > T2-type RNase (RNS)

Organism: Davidia involucrata
Source: MapMan bin assignment (PLAZA 5.0)

Genes assigned to this bin (13):
- Dinv28783
- Dinv33762
- Dinv06510
- Dinv34153
- Dinv34984
- Dinv25964
- Dinv06535
- Dinv34986
- Dinv07638
- Dinv44405
- Dinv34151
- Dinv34152
- Dinv16652

Identifier: 16.5.11.1
Parent bin: RNA processing > RNA modification > tRNA-derived fragment biogenesis
